RNA processing > pre-mRNA splicing > spliceosome assembly and disassembly > Intron-Lariat Spliceosome (ILS) complex > component STIPL
Brassica napus, MapMan bin assignment (PLAZA 5.0)

Identifier: 16.2.7.3.2
Parent bin: RNA processing > pre-mRNA splicing > spliceosome assembly and disassembly > Intron-Lariat Spliceosome (ILS) complex

Genes assigned to this bin (3):
- A09p60630
- C08p44090
- C05p15450
